L-tryptophan biosynthesis in Kingella oralis ATCC 51147

Class: Amino-acid biosynthesis. Proteins placed by automatic annotation (unreviewed entries).

Sub-pathway: L-tryptophan from chorismate
Step 2 of 5: anthranilate phosphoribosyltransferase (EC 2.4.2.18). Genes: trpD (GCWU000324_01177, C4GGA9)
  N-(5-phospho-beta-D-ribosyl)anthranilate + diphosphate = 5-phospho-alpha-D-ribose 1-diphosphate + anthranilate [RHEA:11768]
Step 3 of 5: phosphoribosylanthranilate isomerase (EC 5.3.1.24). Genes: trpF (GCWU000324_01268, C4GGK0)
  N-(5-phospho-beta-D-ribosyl)anthranilate = 1-(2-carboxyphenylamino)-1-deoxy-D-ribulose 5-phosphate [RHEA:21540]
Step 4 of 5: indole-3-glycerol-phosphate synthase (EC 4.1.1.48). Genes: trpC (GCWU000324_01879, C4GIK8)
  1-(2-carboxyphenylamino)-1-deoxy-D-ribulose 5-phosphate + H(+) = (1S,2R)-1-C-(indol-3-yl)glycerol 3-phosphate + CO2 + H2O [RHEA:23476]
Step 5 of 5: tryptophan synthase (EC 4.2.1.20). Genes: trpB (GCWU000324_01919, C4GIP8), trpA (GCWU000324_02622, C4GLQ1)
  (1S,2R)-1-C-(indol-3-yl)glycerol 3-phosphate + L-serine = D-glyceraldehyde 3-phosphate + L-tryptophan + H2O [RHEA:10532]
